Organism: Mus musculus (translated from human by orthology)
Modification: phosphorylation
Evidence: text mining, prediction, high-throughput screens or automatic expansion of pathway diagrams; not curated as such by hand; the effect may be indirect

Proteins and sites reported downstream:
1. Cdkn1b: Thr197 [REACH, Sparser; PMID 21062737]

Upstream protein: Pim3
Protein name: Serine/threonine-protein kinase pim-3